A KEGG organism pathway
Organism: Sulfolobales archaeon HS-7 (Prokaryotes > Archaea > Thermoproteota > unclassified Sulfolobales)
Derived from the reference map by orthology, which does not show that the pathway is active here.

Reactions:
L-Tyrosine <=> 3-(4-Hydroxyphenyl)pyruvate. L-Tyrosine + 2-Oxoglutarate <=> 3-(4-Hydroxyphenyl)pyruvate + L-Glutamate (R00734, EC 2.6.1.1, 2.6.1.9). Catalysed by aspartate aminotransferase: HS7_18810; histidinol-phosphate aminotransferase: HS7_05320.
4-Hydroxyphenylacetate => 3,4-Dihydroxyphenylacetate. 4-Hydroxyphenylacetate + Oxygen + NADH + H+ <=> 3,4-Dihydroxyphenylacetate + NAD+ + H2O (R02698, EC 1.14.14.9). Catalysed by 4-hydroxyphenylacetate 3-monooxygenase: HS7_01940.
3-Hydroxyphenylacetate => 3,4-Dihydroxyphenylacetate. 3-Hydroxyphenylacetate + Oxygen + NADH + H+ <=> 3,4-Dihydroxyphenylacetate + NAD+ + H2O (R03299, EC 1.14.14.9). Catalysed by 4-hydroxyphenylacetate 3-monooxygenase: HS7_01940.
3,4-Dihydroxyphenylethyleneglycol <=> 3,4-Dihydroxymandelaldehyde. 3,4-Dihydroxyphenylethyleneglycol + NAD+ <=> 3,4-Dihydroxymandelaldehyde + NADH + H+ (R04880, EC 1.1.1.1). Catalysed by alcohol dehydrogenase, propanol-preferring: adhB (HS7_10250).

Compounds on the reference map, across all species:
Pyruvate; Succinate; L-Tyrosine; Fumarate; Phenol; Acetoacetate; Succinate semialdehyde; 3,4-Dihydroxy-L-phenylalanine; Tyramine; Hydroquinone; Homogentisate; L-Noradrenaline; 2,5-Dihydroxybenzoate; 4-Hydroxyphenylacetate; L-Adrenaline; 4-Coumarate; Dopaquinone; 4-Maleylacetoacetate; 3,5-Diiodo-L-tyrosine; 4-Fumarylacetoacetate; 3,4-Dihydroxyphenylacetate; 3-(4-Hydroxyphenyl)pyruvate; Maleic acid; L-Dopachrome; Thyroxine; Rosmarinate; Maleylpyruvate; N-Methyltyramine; Triiodothyronine; 3-Fumarylpyruvate; 3-Iodo-L-tyrosine; 2-Oxohept-3-enedioate; 4-Chlorophenylacetate; Dopamine; 4-Hydroxyphenylacetaldehyde; (R)-3-(4-Hydroxyphenyl)lactate; 3,4-Dihydroxyphenylacetaldehyde; 3-(3,4-Dihydroxyphenyl)pyruvate; 5-Carboxy-2-oxohept-3-enedioate; 5,6-Dihydroxyindole-2-carboxylate; 5-Carboxymethyl-2-hydroxymuconate; 3-Amino-3-(4-hydroxyphenyl)propanoate; 2-Hydroxy-5-carboxymethylmuconate semialdehyde; 4-(L-Alanin-3-yl)-2-hydroxy-cis,cis-muconate 6-semialdehyde; 5-(L-Alanin-3-yl)-2-hydroxy-cis,cis-muconate 6-semialdehyde; 4-Hydroxyphenylacetyl-CoA; 2-Hydroxy-3-(4-hydroxyphenyl)propenoate; 3,4-Dihydroxyphenylethyleneglycol; 3,4-Dihydroxymandelaldehyde; 5,6-Dihydroxyindole; Indole-5,6-quinone; 3,4-Dihydroxymandelate; 3-Methoxy-4-hydroxyphenylacetaldehyde; Homovanillate; 3-Methoxy-4-hydroxyphenylglycolaldehyde; 3-Methoxy-4-hydroxymandelate; Gentisate aldehyde; 3-Methoxytyramine; L-Metanephrine; L-Normetanephrine; 3-Hydroxyphenylacetate; 3-Methoxy-4-hydroxyphenylethyleneglycol; 4-Hydroxyphenylacetylglutamic acid; p-Hydroxyphenylacetylglycine; 2-Hydroxyhepta-2,4-dienedioate; 2-Carboxy-2,3-dihydro-5,6-dihydroxyindole; 4-Hydroxyphenylethanol; Salidroside; Stizolobate; Stizolobinate; Hordenine; 2,4-Dihydroxyhept-2-enedioate; 3,4-Dihydroxyphenylpropanoate; Cysteinyldopa; Phaeomelanin; Eumelanin; 5,6-Indolequinone-2-carboxylic acid; (R)-3-(3,4-Dihydroxyphenyl)lactate

This pathway is Tyrosine metabolism - Sulfolobales archaeon HS-7.
KEGG pathway sahs00350
Class: Metabolism > Amino acid metabolism

Related pathways:
Citrate cycle (TCA cycle); Phenylalanine metabolism; Phenylalanine, tyrosine and tryptophan biosynthesis; Pyruvate metabolism; Butanoate metabolism
